Organism: Acetobacter okinawensis. Proteins placed by automatic annotation (unreviewed entries).

Sub-pathway: CDP-diacylglycerol from sn-glycerol 3-phosphate
Step 3 of 3: phosphatidate cytidylyltransferase (EC 2.7.7.41). Genes: HK26_07640 (A0A252BXL3)
  a 1,2-diacyl-sn-glycero-3-phosphate + CTP + H(+) = a CDP-1,2-diacyl-sn-glycerol + diphosphate [RHEA:16229]

Pathway: CDP-diacylglycerol biosynthesis (phospholipid metabolism) in Acetobacter okinawensis.
